EMBL GEMs Streptomyces olivaceus NRRL B 3009: Nucleotides and nucleic acids
Organism: Streptomyces olivaceus NRRL B 3009
5 reactions and 1 gene.
The model file names no subsystems; reactions are grouped by the subsystem or pathway that their identifiers have in BiGG, VMH, KEGG or MetaCyc, so a group may be only a fragment of its pathway.

- H2O + 3'-AMP => Adenosine + Phosphate in the cytosol. 3  nucleotidase  3  AMP (EC 3.1.3.6), encoded by WP_031031128.1.
- H2O + 3'-UMP => Phosphate + Uridine in the cytosol. 3  nucleotidase  3  UMP (EC 3.1.3.6), encoded by WP_031031128.1.
- H2O + 3'-cmp => Cytidine + Phosphate in the cytosol. 3  nucleotidase  3  cMP (EC 3.1.3.6), encoded by WP_031031128.1.
- H2O + 3'-GMP => Guanosine + Phosphate in the cytosol. 3  nucleotidase  guanosine 3  phosphate (EC 3.1.3.6), encoded by WP_031031128.1.
- ATP + Deoxycytidine => ADP + DCMP + H+ in the cytosol. Deoxycytidine kinase (EC 2.7.1.145, 2.7.1.213, 2.7.1.74), no gene assigned.